Organism: Prevotella vespertina. Proteins placed by automatic annotation (unreviewed entries).

Sub-pathway: CoA from (R)-pantothenate
Step 3 of 5: phosphopantothenoylcysteine decarboxylase (EC 4.1.1.36); phosphopantothenate--cysteine ligase (CTP) (EC 6.3.2.5). Genes: coaBC (F0475_06395, A0A7C9LV94)
  N-[(R)-4-phosphopantothenoyl]-L-cysteine + H(+) = (R)-4'-phosphopantetheine + CO2 [RHEA:16793]
  (R)-4'-phosphopantothenate + L-cysteine + CTP = N-[(R)-4-phosphopantothenoyl]-L-cysteine + CMP + diphosphate + H(+) [RHEA:19397]
Step 4 of 5: pantetheine-phosphate adenylyltransferase (EC 2.7.7.3). Genes: coaD (F0475_00945, A0A7C9LNG8)
  (R)-4'-phosphopantetheine + ATP + H(+) = 3'-dephospho-CoA + diphosphate [RHEA:19801]
Step 5 of 5: dephospho-CoA kinase (EC 2.7.1.24). Genes: coaE (F0475_04185, A0A7C9LD57)
  3'-dephospho-CoA + ATP = ADP + CoA + H(+) [RHEA:18245]

Pathway: coenzyme A biosynthesis (cofactor biosynthesis) in Prevotella vespertina.
